Organism: Micromonospora rosaria. Proteins placed by automatic annotation (unreviewed entries).

Other members. Genes: AWW66_21210 (A0A136PNN1)

Pathway: L-arabinan degradation (glycan metabolism) in Micromonospora rosaria.
